Ascorbate Metabolism (SMP0384940, PW393290)

Organism: Bacteroides sp. 4_1_36
Category: Metabolite Pathway / Metabolic
Propagated by homology from SMP0000814

Description
E. coli is able to utilize L-ascorbate (vitamin C) as the sole source of carbon under anaerobic and aerobic conditions. Ascorbic acid in the cytoplasm is processed through a spontaneous reaction with a hydrogen ion and hydrogen peroxide, producing water, dehydroascorbic acid and ascorbic acid. Dehydroascorbic acid reacts with water spontaneously producing an isomer, dehydroascorbate (bicyclic form). The compound then loses a hydrogen ion resulting in a 2,3-Diketo-L-gulonate which is then reduced through a NADH dependent 2,3 diketo-L-gulonate reductase, releasing a NAD and 3-Dehydro-L-gulonate. 3-Dehydro-L-gulonate is phosphorylated through an ATP mediated L-xylulose/3-keto-L-gulonate kinase resulting in an ADP, hydrogen ion and a 3-Keto-L-gulonate 6 phosphate. L-ascorbate can also be imported and converted to L-ascorbate-6-phosphate by the L-ascorbate PTS transporter. L-ascorbate-6-phosphate reacts with a probable L-ascorbate-6-phosphate lactonase ulaG, resulting in a 3-keto-L-gulonate 6-phosphate. The compound 3-keto-L-gulonate 6-phosphate can then be processed aerobically or anaerobically. Aerobic: 3-keto-L-gulonate 6-phosphate is decarboxylated by a 3-keto-L-gulonate-6-phosphate decarboxylase ulaD, releasing carbon dioxide and L-xylulose-5-phosphate, which is then changed into an isomer by L-ribulose-5-phosphate 3-epimerase ulaE, resulting in L-ribulose 5-phosphate. The product also changes into a different isomer through a L-ribulose-5-phosphate 4-epimerase ulaF resulting in Xylulose 5-phosphate, which is finally used as part of the pentose phosphate pathway. Anaerobic: 3-keto-L-gulonate 6-phosphate is decarboxylated by 3-keto-L-gulonate 6-phosphate decarboxylase sgbH, releasing carbon dioxide and L-xylulose-5-phosphate, which is changed into an isomer by predicted L-xylulose 5-phosphate 3-epimerase, resulting in L-ribulose 5-phosphate. The product again changes into a different isomer through a L-ribulose-5-phosphate 4-epimerase resulting in Xylulose 5-phosphate. Xylulose 5-phosphate then continues as part of the pentose phosphate pathway. Expression of the ula regulon is regulated by the L-ascorbate 6-phosphate-binding repressor UlaR and by cAMP-CRP. Under aerobic conditions, metabolism of L-ascorbate is hindered by the special reactivity and toxicity of this compound in the presence of oxygen.

Reactions among these elements
1. Hydrogen peroxide + Hydrogen Ion + 2 Ascorbic acid => Dehydroascorbic acid + Ascorbic acid + 2 Water
2. Dehydroascorbic acid => 2,3-Diketo-L-gulonate + Hydrogen Ion
3. Dehydroascorbic acid + Water => dehydroascorbate (bicyclic form)
4. dehydroascorbate (bicyclic form) => Hydrogen Ion + 2,3-Diketo-L-gulonate
5.  L-ribulose 5-phosphate => Xylulose 5-phosphate; enzyme: L-ribulose-5-phosphate 4-epimerase

Proteins
Orotidine 5'-phosphate decarboxylase; L-ribulose-5-phosphate 4-epimerase; Mannonate dehydratase; Membrane protein; PTS sugar transporter

Genes in the diagram
DXB40_14195, HMPREF1007_02388, DXD65_10655, HMPREF1007_00663, pyrF, DXB40_10230, mutY, uxuA, HMPREF1007_01295, DXB40_19545, DXD65_19900, DXD65_04510

Compounds and other labels in the diagram
2,3-Diketo-L-gulonate; 3-Dehydro-L-gulonate; 3-keto-L-gulonate 6-phosphate; Adenine; Adenosine diphosphate; Adenosine triphosphate; Ascorbic acid; Carbon dioxide; dehydroascorbate (bicyclic form); Dehydroascorbic acid; Hydrogen Ion; Hydrogen peroxide; L-ascorbate 6-phosphate;  L-ribulose 5-phosphate; L-xylulose -5-phosphate; NAD; NADH; Phosphate; Protein; Water; Xylulose 5-phosphate